Starch and sucrose metabolism in Lactobacillus paracasei subsp paracasei Lpp46
Subsystem of AGORA2 Lactobacillus paracasei subsp paracasei Lpp46, a genome-scale metabolic model of Lactobacillus paracasei subsp paracasei Lpp46, version 2.01. It holds 22 reactions and 27 genes.
Reactions are grouped by the subsystem they have in other AGORA2 strains.

1. 1,4-beta-D-Glucan glucohydrolase (BGLA), EC 3.2.1.21
   cellobiose + H2O → 2 D-glucose  (cytoplasm)
   Genes: LPP46_RS09705 or LPP46_RS11445 or LPP46_RS09030

2. beta-glucosidase (methyl-alpha-D-glucoside) (MADGBG), EC 3.2.1.21
   H2O + alpha-Methyl-D-glucoside ⇌ D-glucose + methanol  (cytoplasm)
   Genes: LPP46_RS11445 or LPP46_RS09705 or LPP46_RS09030

3. beta-glucosidase (MBDGBG), EC 3.2.1.21
   H2O + beta-Methylglucoside ⇌ D-glucose + methanol  (cytoplasm)
   Genes: LPP46_RS11445 or LPP46_RS09705 or LPP46_RS09030

4. Maltose phosphorylase (MLTP4), EC 2.4.1.8
   Maltose + phosphate ⇌ beta D-Glucose 1-phosphate + D-glucose  (cytoplasm)
   Genes: LPP46_RS09990 and (WP_016386501.1 or LPP46_RS09990)

5. alpha,alpha-Trehalose:orthophosphate beta-D-glucosyltransferase (TREGLUDR2), EC 2.4.1.64
   phosphate + Trehalose ⇌ beta D-Glucose 1-phosphate + D-glucose  (cytoplasm)
   Genes: LPP46_RS09990 and (WP_016386501.1 or LPP46_RS09990)

6. Sucrose:sucrose 1F-beta-D-fructosyltransferase (S1FBFRCTSLT)
   2 Sucrose ⇌ 1F-beta-D-Fructosylsucrose + D-glucose  (cytoplasm)
   Genes: LPP46_RS00710 or WP_003660548.1 or LPP46_RS05540 or WP_003571815.1

7. Maltodextrin glucosidase (dextrin) (DEXTRINASE), EC 3.2.1.20
   Dextrin + 5 H2O → 6 D-glucose  (cytoplasm)
   Genes: LPP46_RS11380 or LPP46_RS09980

8. beta-fructofuranosidase (FFSD), EC 3.2.1.26
   H2O + Sucrose 6-phosphate → D-Fructose + D-Glucose 6-phosphate  (cytoplasm)

9. glycogen synthase (ADPGlc) (GLCS1), EC 2.4.1.21
   ADP alpha-D-glucoside(2-) → ADP + Glycogen + H+  (cytoplasm)
   Genes: LPP46_RS06295

10. glycogen phosphorylase (GLCP)
   Glycogen + phosphate → D-Glucose 1-phosphate  (cytoplasm)
   Genes: LPP46_RS06290 or WP_003566615.1

11. 3 phospho D glyceroyl phosphate alpha D glucose 1 phosphate 6 phosphotransferase (G16BPSi)
   3-Phospho-D-glyceroyl phosphate + D-Glucose 1-phosphate → 3-Phospho-D-glycerate + Alpha-D-Glucose 1,6-bisphosphate  (cytoplasm)
   Genes: LPP46_RS08485

12. D Glucose 1 phosphate D glucose 1 phosphate 6 phosphotransferase irreversible (G1PPTi)
   2 D-Glucose 1-phosphate + H+ → Alpha-D-Glucose 1,6-bisphosphate + D-glucose  (cytoplasm)
   Genes: WP_003567947.1

13. Isomaltose 6-alpha-D-glucanohydrolase (ISOMALT), EC 3.2.1.10
   H2O + Isomaltose, Brachiose → 2 D-glucose  (cytoplasm)
   Genes: LPP46_RS11380 or LPP46_RS09980

14. maltose-6-phosphate hydrolase (MALT6PH), EC 3.2.1.122
   H2O + Maltose 6-phosphate → D-Glucose 6-phosphate + D-glucose  (cytoplasm)
   Genes: LPP46_RS01910 or LPP46_RS11260

15. Maltodextrin glucosidase (maltoheptaose) (MLTG5), EC 3.2.1.1
   H2O + maltoheptaose → D-glucose + Maltohexaose  (cytoplasm)
   Genes: LPP46_RS09980 or LPP46_RS11380

16. Maltodextrin glucosidase (maltohexaose) (MLTG4), EC 3.2.1.1
   H2O + Maltohexaose → D-glucose + maltopentaose  (cytoplasm)
   Genes: LPP46_RS11380 or LPP46_RS09980

17. Maltodextrin glucosidase (maltopentaose) (MLTG3), EC 3.2.1.1
   H2O + maltopentaose → D-glucose + Maltotetraose  (cytoplasm)
   Genes: LPP46_RS11380 or LPP46_RS09980

18. Maltodextrin glucosidase (maltotetraose) (MLTG2), EC 3.2.1.1
   H2O + Maltotetraose → D-glucose + maltotriose  (cytoplasm)
   Genes: LPP46_RS11380 or LPP46_RS09980

19. Maltodextrin Glucosidase (Maltotriose) (MLTG1), EC 3.2.1.20
   H2O + maltotriose → D-glucose + Maltose  (cytoplasm)
   Genes: LPP46_RS11380 or LPP46_RS09980

20. Alpha-Glucosidase (MALT), EC 3.2.1.20
   H2O + Maltose → 2 D-glucose  (cytoplasm)
   Genes: LPP46_RS11380 or LPP46_RS09980 or WP_016385714.1 or LPP46_RS08840 or LPP46_RS11430 or WP_016386461.1

21. maltose O-acetyltransferase (MALTATr), EC 2.3.1.79
   Acetyl-CoA + Maltose ⇌ Acetyl-maltose + CoA  (cytoplasm)
   Genes: WP_003568292.1 or LPP46_RS04210 or LPP46_RS0113635

22. trehalose-6-phosphate hydrolase (TRE6PH), EC 3.2.1.93
   H2O + alpha,alpha-Trehalose 6-phosphate → D-Glucose 6-phosphate + D-glucose  (cytoplasm)
   Genes: LPP46_RS08850 or LPP46_RS00860

Genes: LPP46_RS09705, LPP46_RS11445, LPP46_RS09030, LPP46_RS11380, LPP46_RS09980, LPP46_RS08485, WP_003567947.1, LPP46_RS06290, WP_003566615.1, LPP46_RS06295, WP_016385714.1, LPP46_RS08840, LPP46_RS11430, WP_016386461.1, LPP46_RS01910, LPP46_RS11260, WP_003568292.1, LPP46_RS04210, LPP46_RS0113635, LPP46_RS09990, WP_016386501.1, LPP46_RS00710, WP_003660548.1, LPP46_RS05540, WP_003571815.1, LPP46_RS08850, LPP46_RS00860